# Photosynthesis > photophosphorylation > photosystem II > PS-II complex > component PsbM

Organism: Micromonas commoda
Source: MapMan bin assignment (PLAZA 5.0)

Genes assigned to this bin (1):
- MCO08G291

Identifier: 1.1.1.2.7
Parent bin: Photosynthesis > photophosphorylation > photosystem II > PS-II complex
